Nicotinate and nicotinamide metabolism - Botrimarina mediterranea
KEGG pathway bmei00760
Organism: Botrimarina mediterranea (Prokaryotes > Bacteria > Planctomycetota > Botrimarina)
Genes are placed on KEGG's reference pathway by orthology. The organism may not use every step.
Class: Metabolism > Metabolism of cofactors and vitamins

## NAD biosynthesis, aspartate => quinolinate => NAD (module M00115, complete in this genome)
1. L-Aspartate => Iminoaspartate. L-Aspartate + Oxygen <=> Iminoaspartate + Hydrogen peroxide (R00481, EC 1.4.3.16). Catalysed by L-aspartate oxidase: nadB (Spa11_37720).
2. Iminoaspartate => Quinolinate. Quinolinate + 2 H2O + Orthophosphate <=> Iminoaspartate + Glycerone phosphate (R04292, EC 2.5.1.72). Catalysed by quinolinate synthase: nadA (Spa11_09340).
3. Quinolinate => Nicotinate D-ribonucleotide. Nicotinate D-ribonucleotide + Diphosphate + CO2 <=> Quinolinate + 5-Phospho-alpha-D-ribose 1-diphosphate (R03348, EC 2.4.2.19). Catalysed by nicotinate-nucleotide pyrophosphorylase (carboxylating): nadC (Spa11_38980).
4. Nicotinate D-ribonucleotide <=> Deamino-NAD+. ATP + Nicotinate D-ribonucleotide <=> Diphosphate + Deamino-NAD+ (R03005, EC 2.7.7.1, 2.7.7.18). Catalysed by nicotinate-nucleotide adenylyltransferase: nadD_2 (Spa11_42780); HTH-type transcriptional regulator, transcriptional repressor of NAD biosynthesis genes: nadR (Spa11_31870).
5. Deamino-NAD+ => NAD+. ATP + Deamino-NAD+ + L-Glutamine + H2O <=> AMP + Diphosphate + NAD+ + L-Glutamate (R00257, EC 6.3.5.1). Catalysed by NAD+ synthase (glutamine-hydrolysing): nadE (Spa11_15490).

## Further reactions
  Succinate semialdehyde => Succinate. Succinate semialdehyde + NAD+ + H2O <=> Succinate + NADH + H+ (R00713, EC 1.2.1.16). Catalysed by succinate-semialdehyde dehydrogenase / glutarate-semialdehyde dehydrogenase: gabD_2 (Spa11_31550).
  Succinate semialdehyde => Succinate. Succinate semialdehyde + NADP+ + H2O <=> Succinate + NADPH + H+ (R00714, EC 1.2.1.16, 1.2.1.79). Catalysed by succinate-semialdehyde dehydrogenase / glutarate-semialdehyde dehydrogenase: gabD_2.
  Nicotinate D-ribonucleotide => Nicotinate D-ribonucleoside. Nicotinate D-ribonucleotide + H2O <=> Nicotinate D-ribonucleoside + Orthophosphate (R03346, EC 3.1.3.5). Catalysed by 5'-nucleotidase: yutF (Spa11_02400); 5'/3'-nucleotidase: surE (Spa11_32320).
  Nicotinate D-ribonucleoside <=> Nicotinate. Nicotinate D-ribonucleoside + Orthophosphate <=> Nicotinate + alpha-D-Ribose 1-phosphate + H+ (R02295, EC 2.4.2.1). Catalysed by purine-nucleoside phosphorylase: punA_1 (Spa11_18100), punA_2 (Spa11_18110).
  Nicotinamide D-ribonucleotide <=> NAD+. ATP + Nicotinamide D-ribonucleotide <=> Diphosphate + NAD+ (R00137, EC 2.7.7.1, 2.7.7.18). Catalysed by nicotinate-nucleotide adenylyltransferase: nadD_2; HTH-type transcriptional regulator, transcriptional repressor of NAD biosynthesis genes: nadR.
  NAD+ => NADP+. ATP + NAD+ <=> ADP + NADP+ (R00104, EC 2.7.1.23). Catalysed by NAD+ kinase: ppnK (Spa11_30430).
  NAD+ <=> NADP+. NADPH + NAD+ <=> NADP+ + NADH (R00112, EC 1.6.1.1). Catalysed by NAD(P) transhydrogenase: sthA_1 (Spa11_15370), sthA_2 (Spa11_17520).
  NAD+ => Nicotinamide. NAD+ + Histone N6-acetyl-L-lysine + H2O <=> Nicotinamide + Histone-L-lysine + O-Acetyl-ADP-ribose + H+ (R10633, EC 2.3.1.286). Catalysed by NAD-dependent protein deacetylase/lipoamidase: cobB (Spa11_43680).
  NAD+ => Nicotinamide. NAD+ + Protein N6-acetyl-L-lysine + H2O <=> Nicotinamide + Protein lysine + O-Acetyl-ADP-ribose + H+ (R10634, EC 2.3.1.286). Catalysed by NAD-dependent protein deacetylase/lipoamidase: cobB.
  Nicotinamide D-ribonucleotide => Nicotinamide-beta-riboside. Nicotinamide D-ribonucleotide + H2O <=> Nicotinamide-beta-riboside + Orthophosphate (R02323, EC 3.1.3.5). Catalysed by 5'-nucleotidase: yutF; 5'/3'-nucleotidase: surE.
  Nicotinamide-beta-riboside <=> Nicotinamide. Nicotinamide-beta-riboside + Orthophosphate <=> Nicotinamide + alpha-D-Ribose 1-phosphate (R02294, EC 2.4.2.1). Catalysed by purine-nucleoside phosphorylase: punA_1, punA_2.
  Nicotinamide-beta-riboside => Nicotinamide D-ribonucleotide. ATP + Nicotinamide-beta-riboside <=> ADP + Nicotinamide D-ribonucleotide (R02324, EC 2.7.1.22). Catalysed by HTH-type transcriptional regulator, transcriptional repressor of NAD biosynthesis genes: nadR.

## Modules complete in this genome
  NAD biosynthesis, aspartate => quinolinate => NAD (M00115)
